Organism: Clostridium isatidis. Proteins placed by automatic annotation (unreviewed entries).

Member: glucose-1-phosphate adenylyltransferase (EC 2.7.7.27). Genes: glgC (BEN51_12920, A0A343JFJ7)
  alpha-D-glucose 1-phosphate + ATP + H(+) = ADP-alpha-D-glucose + diphosphate [RHEA:12120]
Member: starch synthase (EC 2.4.1.21). Genes: glgA (BEN51_12925, A0A343JFJ8)
  [(1->4)-alpha-D-glucosyl](n) + ADP-alpha-D-glucose = [(1->4)-alpha-D-glucosyl](n+1) + ADP + H(+) [RHEA:18189]
Other members. Genes: glgB (BEN51_12930, A0A343JFJ9)

Pathway: glycogen biosynthesis (glycan biosynthesis) in Clostridium isatidis.
